Isopentenyl diphosphate biosynthesis via DXP pathway in Puia dinghuensis

Class: Isoprenoid biosynthesis. Proteins placed by automatic annotation (unreviewed entries).

Sub-pathway: isopentenyl diphosphate from 1-deoxy-D-xylulose 5-phosphate
Step 1 of 6: 1-deoxy-D-xylulose-5-phosphate reductoisomerase (EC 1.1.1.267). Genes: dxr (GCM10011511_25560, A0A8J2XT79)
  2-C-methyl-D-erythritol 4-phosphate + NADP(+) = 1-deoxy-D-xylulose 5-phosphate + NADPH + H(+) [RHEA:13717]
Step 2 of 6: 2-C-methyl-D-erythritol 4-phosphate cytidylyltransferase (EC 2.7.7.60). Genes: ispD (GCM10011511_43440, A0A8J2UH65)
  2-C-methyl-D-erythritol 4-phosphate + CTP + H(+) = 4-CDP-2-C-methyl-D-erythritol + diphosphate [RHEA:13429]
Step 3 of 6: 4-(cytidine 5'-diphospho)-2-C-methyl-D-erythritol kinase (EC 2.7.1.148). Genes: ispE (GCM10011511_17000, A0A8J2XSC1)
  4-CDP-2-C-methyl-D-erythritol + ATP = 4-CDP-2-C-methyl-D-erythritol 2-phosphate + ADP + H(+) [RHEA:18437]
Step 4 of 6: 2-C-methyl-D-erythritol 2,4-cyclodiphosphate synthase (EC 4.6.1.12). Genes: ispF (GCM10011511_55530, A0A8J2XWL2)
  4-CDP-2-C-methyl-D-erythritol 2-phosphate = 2-C-methyl-D-erythritol 2,4-cyclic diphosphate + CMP [RHEA:23864]
Step 5 of 6: (E)-4-hydroxy-3-methylbut-2-enyl-diphosphate synthase (flavodoxin) (EC 1.17.7.3); (E)-4-hydroxy-3-methylbut-2-enyl-diphosphate synthase (ferredoxin) (EC 1.17.7.1). Genes: ispG (GCM10011511_35500, A0A8J2UF15)
  (2E)-4-hydroxy-3-methylbut-2-enyl diphosphate + oxidized [flavodoxin] + H2O + 2 H(+) = 2-C-methyl-D-erythritol 2,4-cyclic diphosphate + reduced [flavodoxin] [RHEA:43604]
  (2E)-4-hydroxy-3-methylbut-2-enyl diphosphate + 2 oxidized [2Fe-2S]-[ferredoxin] + H2O = 2-C-methyl-D-erythritol 2,4-cyclic diphosphate + 2 reduced [2Fe-2S]-[ferredoxin] + H(+) [RHEA:26119]
